ethanol degradation II

Organism: Eucalyptus grandis
Source: EgrandisCyc enzyme list, placed on PMN pathways by enzyme name (computationally predicted pathway/genome database)

Reactions in order:
1. ethanol + NAD+ <=> acetaldehyde + NADH + H+ (EC 1.1.1.1; ALCOHOL-DEHYDROG-RXN)
   enzyme: alcohol dehydrogenase, encoded by Eucgr.H04951, Eucgr.H04950, Eucgr.E01063, Eucgr.F01728, Eucgr.B00036, Eucgr.F01721, Eucgr.B00037, Eucgr.F01715, Eucgr.F02744, Eucgr.E01064, Eucgr.E01062, Eucgr.I00224, Eucgr.I01632, Eucgr.K02331, Eucgr.K03599, Eucgr.K00927, Eucgr.K01401, Eucgr.H04952, Eucgr.K00921, Eucgr.K02333, Eucgr.K00071, Eucgr.K00070
2. acetaldehyde + H2O + NAD+ => acetate + NADH + 2 H+ (EC 1.2.1.3; RXN66-3)
   no enzyme is linked to this step in the database
3. coenzyme A + acetate + ATP <=> acetyl-CoA + diphosphate + AMP (EC 6.2.1.1; ACETATE--COA-LIGASE-RXN)
   enzyme: acetyl-CoA synthetase (AMP-forming), encoded by Eucgr.G01905, Eucgr.A00202, Eucgr.A00203, Eucgr.A00198, Eucgr.L01217, Eucgr.L01220, Eucgr.J01810, Eucgr.J01807, Eucgr.J01813, Eucgr.J01816, Eucgr.J01811, Eucgr.K02641, Eucgr.L00842, Eucgr.L00845, Eucgr.L00848, Eucgr.L00850

Genes (38): Eucgr.H04951, Eucgr.H04950, Eucgr.E01063, Eucgr.F01728, Eucgr.B00036, Eucgr.F01721, Eucgr.B00037, Eucgr.F01715, Eucgr.F02744, Eucgr.E01064, Eucgr.E01062, Eucgr.I00224, Eucgr.I01632, Eucgr.K02331, Eucgr.K03599, Eucgr.K00927, Eucgr.K01401, Eucgr.H04952, Eucgr.K00921, Eucgr.K02333, Eucgr.K00071, Eucgr.K00070, Eucgr.G01905, Eucgr.A00202, Eucgr.A00203, Eucgr.A00198, Eucgr.L01217, Eucgr.L01220, Eucgr.J01810, Eucgr.J01807, Eucgr.J01813, Eucgr.J01816, Eucgr.J01811, Eucgr.K02641, Eucgr.L00842, Eucgr.L00845, Eucgr.L00848, Eucgr.L00850

Identifier: PWY66-21
Pathway class: Ethanol Degradation
Evidence in the reference record: computational

Summary (from the reference record of this pathway):
Trees, unlike herbaceous and lower plants, seem to have constitutively high levels of alcohol dehydrogenase activity in their leaves. Ethanol, the substrate for this enzyme, has been detected in the xylem sap of poplar [PMID 16666209], and ethanol levels in the transpiration stream may rise after fermentation occurs in flooded roots. Trees may use alcohol dehydrogenase-dependent oxidative ethanol degradation to recover the carbon and energy that are invested in ethanol production [PMID 12231807]. There is good evidence for the existence of this pathway in poplar. First of all, when radiolabeled ethanol is applied to exised leaves, labeled acetate is produced [PMID 12231807]. This could be achieved using alcohol dehydrogenase (depicted in this pathway) or catalase as shown in ethanol degradation IV. Alcohol dehydrogenase activity can be detected in poplar leaves, stems, and roots [PMID 16665586, 16666209], indicating that this version of the pathway is likely to exist. In humans, this ethanol degradation pathway begins with conversion of ethanol to acetaldehyde by cytosolic alcohol dehydrogenase. The resulting acetaldehyde passes into the mitochondrial compartment where it is converted to acetate (by mitochondrial aldehyde dehydrogenase).. Plants have both cytosolic and mitochondrial aldehyde dehydrogenases [PMID 16656475] and it is not clear what subcellular movements of intermediate compounds occur in poplar. Experimental support for the last step in this pathway has also been obtained. Labeled TCA cycle intermediates can be identified during ethanol feeding experiments, which is consistent with the labeled acetate being converted to acetyl-CoA and then fed into primary metabolism [PMID 12231807]. Four distinct human ethanol degradation pathways have been described - three oxidative pathways and one nonoxidative pathway (see MetaCyc). The exact set of ethanol degradation mechanisms present in poplar trees have not yet been determined.
